Acetyl-CoA biosynthesis in Novipirellula aureliae

Class: Metabolic intermediate biosynthesis. Proteins placed by automatic annotation (unreviewed entries).

Sub-pathway: acetyl-CoA from acetate
Step 1 of 2: acetate kinase (EC 2.7.2.1). Genes: ackA (Q31b_56050, A0A5C6DE06)
  acetate + ATP = acetyl phosphate + ADP [RHEA:11352]
